Lysine metabolism in Yersinia frederiksenii ATCC 33641
Subsystem of AGORA2 Yersinia frederiksenii ATCC 33641, a genome-scale metabolic model of Yersinia frederiksenii ATCC 33641, version 2.01. It holds 10 reactions and 13 genes.

1. 3-aminobutyryl-CoA ammonia-lyase, EC 4.3.1.14
   L-3-Aminobutyryl-CoA + proton => crotonoyl-CoA(4-) + Ammonium  (cytosol)
   Genes: g.1009.peg.3459

2. 4-hydroxy-tetrahydrodipicolinate synthase
   L-Aspartate 4-semialdehyde + Pyruvate <=> 4-hydroxy-tetrahydrodipicolinate + Water + proton  (cytosol)
   Genes: 349966.5.1562.peg or 349966.5.3619.peg

3. 4-hydroxy-tetrahydrodipicolinate reductase
   4-hydroxy-tetrahydrodipicolinate + proton + Nicotinamide adenine dinucleotide - reduced <=> Water + Nicotinamide adenine dinucleotide + 2,3,4,5-Tetrahydrodipicolinate  (cytosol)
   Genes: 349966.5.54.peg

4. tetrahydrodipicolinate succinylase, EC 2.3.1.117
   Water + Succinyl-CoA + 2,3,4,5-Tetrahydrodipicolinate => Coenzyme A + N-Succinyl-2-L-amino-6-oxoheptanedioate  (cytosol)
   Genes: 349966.5.649.peg

5. succinyldiaminopimelate transaminase, EC 2.6.1.17
   2-Oxoglutarate + N-Succinyl-LL-2,6-diaminoheptanedioate <=> L-glutamate + N-Succinyl-2-L-amino-6-oxoheptanedioate  (cytosol)
   Genes: 349966.5.2426_8.peg

6. Lysine biosynthesis AAA pathway 2/AcetylCoA to Lysine
   N2-Acetyl-L-aminoadipyl-delta-phosphate + Nicotinamide adenine dinucleotide phosphate - reduced => N2-Acetyl-L-aminoadipate semialdehyde + Nicotinamide adenine dinucleotide phosphate + hydrogenphosphate  (cytosol)
   Genes: g.1009.peg.697 or g.1009.peg.3977

7. N-acetyl-L,L-diaminopimelate deacetylase, EC 3.5.1.47
   Water + N6-Acetyl-LL-2,6-diaminoheptanedioate <=> LL-2,6-Diaminoheptanedioate + Acetate  (cytosol)
   Genes: 349966.5.2888_17.peg

8. diaminopimelate decarboxylase, EC 4.1.1.20
   meso-2,6-Diaminoheptanedioate + proton => Carbon dioxide + L-lysine  (cytosol)
   Genes: 349966.5.2901_22.peg or 349966.5.3208_21.peg

9. lysine decarboxylase, EC 4.1.1.18
   proton + L-lysine => 1,5-Diaminopentane + Carbon dioxide  (cytosol)
   Genes: g.1009.peg.2476

10. succinyl-diaminopimelate desuccinylase, EC 3.5.1.18
   Water + N-Succinyl-LL-2,6-diaminoheptanedioate => LL-2,6-Diaminoheptanedioate + Succinate  (cytosol)
   Genes: 349966.5.1553.peg

Genes: g.1009.peg.3459, 349966.5.54.peg, 349966.5.1562.peg, 349966.5.3619.peg, g.1009.peg.697, g.1009.peg.3977, 349966.5.2888_17.peg, 349966.5.2901_22.peg, 349966.5.3208_21.peg, g.1009.peg.2476, 349966.5.1553.peg, 349966.5.2426_8.peg, 349966.5.649.peg